Organism: Candidatus Paraburkholderia kirkii UZHbot1. Proteins placed by automatic annotation (unreviewed entries).

Sub-pathway: UDP-N-acetyl-alpha-D-glucosamine from N-acetyl-alpha-D-glucosamine 1-phosphate
Step 1 of 1: UDP-N-acetylglucosamine diphosphorylase (EC 2.7.7.23); glucosamine-1-phosphate N-acetyltransferase (EC 2.3.1.157). Genes: glmU (BKIR_c15_5400, G4M6Q6)
  N-acetyl-alpha-D-glucosamine 1-phosphate + UTP + H(+) = UDP-N-acetyl-alpha-D-glucosamine + diphosphate [RHEA:13509]
  alpha-D-glucosamine 1-phosphate + acetyl-CoA = N-acetyl-alpha-D-glucosamine 1-phosphate + CoA + H(+) [RHEA:13725]

Pathway: UDP-N-acetyl-alpha-D-glucosamine biosynthesis (nucleotide-sugar biosynthesis) in Candidatus Paraburkholderia kirkii UZHbot1.
